Organism: Natronorubrum thiooxidans. Proteins placed by automatic annotation (unreviewed entries).

Sub-pathway: dUMP from dCTP (dUTP route)
Step 1 of 2: dCTP deaminase (EC 3.5.4.13). Genes: dcd (SAMN05421752_10920, A0A1N7FYX6)
  dCTP + H2O + H(+) = dUTP + NH4(+) [RHEA:22680]

Pathway: dUMP biosynthesis (pyrimidine metabolism) in Natronorubrum thiooxidans.
